Biotin metabolism - Triticum urartu (red wild einkorn wheat)
KEGG pathway tua00780
Organism: Triticum urartu (red wild einkorn wheat) (Eukaryotes > Plants > Monocots > Grass family)
Derived from the reference map by orthology, which does not show that the pathway is active here.
Class: Metabolism > Metabolism of cofactors and vitamins

[Biotin biosynthesis, pimeloyl-ACP/CoA => biotin (module M00123, complete in this genome)]
1. Pimeloyl-[acyl-carrier protein] => 8-Amino-7-oxononanoate. Pimeloyl-[acyl-carrier protein] + L-Alanine <=> 8-Amino-7-oxononanoate + Acyl-carrier protein + CO2 (R10124, EC 2.3.1.47). Catalysed by 8-amino-7-oxononanoate synthase: BIOF (125513862), 125548570.
2. New starting compound: Pimeloyl-CoA => 8-Amino-7-oxononanoate. Pimeloyl-CoA + L-Alanine <=> 8-Amino-7-oxononanoate + CoA + CO2 (R03210, EC 2.3.1.47). Catalysed by 8-amino-7-oxononanoate synthase: BIOF, 125548570.
3. 8-Amino-7-oxononanoate => 7,8-Diaminononanoate. S-Adenosyl-L-methionine + 8-Amino-7-oxononanoate <=> S-Adenosyl-4-methylthio-2-oxobutanoate + 7,8-Diaminononanoate (R03231, EC 2.6.1.62). Catalysed by bifunctional dethiobiotin synthetase / spermidine---8-amino-7-oxononanoate transaminase: BIO1 (125517376).
4. 7,8-Diaminononanoate => Dethiobiotin. ATP + 7,8-Diaminononanoate + CO2 <=> ADP + Orthophosphate + Dethiobiotin (R03182, EC 6.3.3.3). Catalysed by bifunctional dethiobiotin synthetase / spermidine---8-amino-7-oxononanoate transaminase: BIO1.
5. Dethiobiotin => Biotin. Dethiobiotin + Sulfur donor + 2 S-Adenosyl-L-methionine + 2 e- + 2 H+ <=> Biotin + 2 L-Methionine + 2 5'-Deoxyadenosine (R01078, EC 2.8.1.6). Catalysed by biotin synthase: BIO2 (125520817).

[Pimeloyl-ACP biosynthesis, BioC-BioH pathway, malonyl-ACP => pimeloyl-ACP (module M00572, partly present)]
1. Malonyl-[acyl-carrier protein] => Malonyl-[acp] methyl ester. Reaction R09543. No gene is listed for this step.
2. Malonyl-[acp] methyl ester => 3-Ketoglutaryl-[acp] methyl ester. Malonyl-[acp] methyl ester + Malonyl-[acyl-carrier protein] <=> 3-Ketoglutaryl-[acp] methyl ester + CO2 + Acyl-carrier protein (R10115, EC 2.3.1.179). Catalysed by 3-oxoacyl-[acyl-carrier-protein] synthase II: 125512163, 125521150, 125536300, 125538404, 125541088, 125541089, 125551257.
3. 3-Ketoglutaryl-[acp] methyl ester => 3-Hydroxyglutaryl-[acp] methyl ester. 3-Ketoglutaryl-[acp] methyl ester + NADPH + H+ <=> 3-Hydroxyglutaryl-[acp] methyl ester + NADP+ (R10116, EC 1.1.1.100). Catalysed by 3-oxoacyl-[acyl-carrier protein] reductase: 125506325, 125510602, 125522248, 125527528, 125528081, 125538117, 125547681, 125549325.
4. 3-Hydroxyglutaryl-[acp] methyl ester => Enoylglutaryl-[acp] methyl ester. 3-Hydroxyglutaryl-[acp] methyl ester <=> Enoylglutaryl-[acp] methyl ester + H2O (R10117, EC 4.2.1.59). Catalysed by 3-hydroxyacyl-[acyl-carrier-protein] dehydratase: 125539151.
5. Enoylglutaryl-[acp] methyl ester => Glutaryl-[acp] methyl ester. Enoylglutaryl-[acp] methyl ester + NADPH + H+ <=> Glutaryl-[acp] methyl ester + NADP+ (R10118, EC 1.3.1.10). Catalysed by enoyl-[acyl-carrier protein] reductase I: 125509018, 125509025, 125521786.
6. Glutaryl-[acp] methyl ester => 3-Ketopimeloyl-[acp] methyl ester. Glutaryl-[acp] methyl ester + Malonyl-[acyl-carrier protein] <=> 3-Ketopimeloyl-[acp] methyl ester + CO2 + Acyl-carrier protein (R10119, EC 2.3.1.179). Catalysed by 3-oxoacyl-[acyl-carrier-protein] synthase II: 125512163, 125521150, 125536300, 125538404, 125541088, 125541089, 125551257.
7. 3-Ketopimeloyl-[acp] methyl ester => 3-Hydroxypimeloyl-[acp] methyl ester. 3-Ketopimeloyl-[acp] methyl ester + NADPH + H+ <=> 3-Hydroxypimeloyl-[acp] methyl ester + NADP+ (R10120, EC 1.1.1.100). Catalysed by 3-oxoacyl-[acyl-carrier protein] reductase: 125506325, 125510602, 125522248, 125527528, 125528081, 125538117, 125547681, 125549325.
8. 3-Hydroxypimeloyl-[acp] methyl ester => Enoylpimeloyl-[acp] methyl ester. 3-Hydroxypimeloyl-[acp] methyl ester <=> Enoylpimeloyl-[acp] methyl ester + H2O (R10121, EC 4.2.1.59). Catalysed by 3-hydroxyacyl-[acyl-carrier-protein] dehydratase: 125539151.
9. Enoylpimeloyl-[acp] methyl ester => Pimeloyl-[acyl-carrier protein] methyl ester. Enoylpimeloyl-[acp] methyl ester + NADPH + H+ <=> Pimeloyl-[acyl-carrier protein] methyl ester + NADP+ (R10122, EC 1.3.1.10). Catalysed by enoyl-[acyl-carrier protein] reductase I: 125509018, 125509025, 125521786.
10. Pimeloyl-[acyl-carrier protein] methyl ester => Pimeloyl-[acyl-carrier protein]. Reaction R09725. No gene is listed for this step.

[Further reactions]
  8-Amino-7-(carboxyamino)nonanoate => Dethiobiotin. 8-Amino-7-(carboxyamino)nonanoate + ATP <=> Dethiobiotin + ADP + Orthophosphate (R12934, EC 6.3.3.3). Catalysed by bifunctional dethiobiotin synthetase / spermidine---8-amino-7-oxononanoate transaminase: BIO1.
  8-Amino-7-oxononanoate => 7,8-Diaminononanoate. Spermidine + 8-Amino-7-oxononanoate <=> N-(3-Aminopropyl)-4-aminobutanal + 7,8-Diaminononanoate (R13517, EC 2.6.1.127). Catalysed by bifunctional dethiobiotin synthetase / spermidine---8-amino-7-oxononanoate transaminase: BIO1.
  Biotin => Biotinyl-5'-AMP. ATP + Biotin <=> Diphosphate + Biotinyl-5'-AMP (R01074, EC 6.3.4.10, 6.3.4.11, 6.3.4.15, 6.3.4.9). Catalysed by biotin---protein ligase: HCS1 (125516143).
  Biotinyl-5'-AMP => Holo-[carboxylase]. Biotinyl-5'-AMP + Apo-[carboxylase] <=> AMP + Holo-[carboxylase] (R05145, EC 6.3.4.10, 6.3.4.11, 6.3.4.15, 6.3.4.9). Catalysed by biotin---protein ligase: HCS1.

[Modules complete in this genome]
  Biotin biosynthesis, pimeloyl-ACP/CoA => biotin (M00123)
